A KEGG organism pathway
Organism: Nipponia nippon (crested ibis) (Eukaryotes > Animals > Birds > other Neoaves)
The steps and any description are KEGG's general ones. This genome's genes are matched to them by orthology.

Genes
  DEFB1 (104014754): beta-defensin 1 [K23125]
  ABCA1 (104011942): LOW QUALITY PROTEIN: ATP-binding cassette sub-family [K05641]
  ABCA7 (104016304): ATP-binding cassette sub-family [K05641]
  ABCA2 (104018386): ATP-binding cassette sub-family [K05642]
  ABCA3 (104023482): ATP-binding cassette sub-family [K05643]
  ABCA4 (104015596): retinal-specific ATP-binding cassette transporter [K05644]
  ABCA12 (104009946): ATP-binding cassette sub-family [K05646]
  ABCA13 (104018893): ATP-binding cassette sub-family [K05647]
  ABCA5 (104014289): ATP-binding cassette sub-family [K05648]
  104014290: ATP-binding cassette sub-family
  104014354: ATP-binding cassette sub-family
  ABCB9 (104019603): ATP-binding cassette sub-family [K05656]
  ABCB10 (104017756): ATP-binding cassette sub-family [K05657]
  ABCB5 (104013945): ATP-binding cassette sub-family [K05660]
  ABCB6 (104010059): ATP-binding cassette sub-family [K05661]
  ABCB7 (104023173): ATP-binding cassette sub-family [K05662]
  ABCB11 (104009979): bile salt export pump [K05664]
  ABCC1 (104015166): multidrug resistance-associated protein 1 [K05665; EC 7.6.2.3]

Name of this pathway: ABC transporters - Nipponia nippon (crested ibis)
KEGG pathway nni02010
Class: Environmental Information Processing > Membrane transport
